# Aminoacyl-tRNA biosynthesis - Ramlibacter tataouinensis
KEGG pathway rta00970
Organism: Ramlibacter tataouinensis (Prokaryotes > Bacteria > Betaproteobacteria > Ramlibacter)
Projected from a reference pathway through KEGG orthologs, so not all of it need apply to this organism.
Class: Genetic Information Processing > Translation

Reactions:
* L-Tyrosine => L-Tyrosyl-tRNA(Tyr). ATP + L-Tyrosine + tRNA(Tyr) <=> AMP + Diphosphate + L-Tyrosyl-tRNA(Tyr) (R02918, EC 6.1.1.1). Catalysed by tyrosyl-tRNA synthetase: tyrS (Rta_07080).
* L-Alanine => L-Alanyl-tRNA. ATP + L-Alanine + tRNA(Ala) <=> AMP + Diphosphate + L-Alanyl-tRNA (R03038, EC 6.1.1.7). Catalysed by alanyl-tRNA synthetase: alaS (Rta_15010).
* L-Arginine => L-Arginyl-tRNA(Arg). ATP + L-Arginine + tRNA(Arg) <=> AMP + Diphosphate + L-Arginyl-tRNA(Arg) (R03646, EC 6.1.1.19). Catalysed by arginyl-tRNA synthetase: argS (Rta_02780).
* L-Asparaginyl-tRNA(Asn) => L-Aspartyl-tRNA(Asn). L-Asparaginyl-tRNA(Asn) + L-Glutamate + Orthophosphate + ADP <=> L-Aspartyl-tRNA(Asn) + L-Glutamine + ATP + H2O (R04212, EC 6.3.5.6). Catalysed by aspartyl-tRNA(Asn)/glutamyl-tRNA(Gln) amidotransferase subunit A: gatA (Rta_03860), Rta_17420, Rta_29340, gatA (Rta_33380); aspartyl-tRNA(Asn)/glutamyl-tRNA(Gln) amidotransferase subunit B: gatB (Rta_03870); aspartyl-tRNA(Asn)/glutamyl-tRNA(Gln) amidotransferase subunit C: gatC (Rta_03850).
* L-Cysteine => L-Cysteinyl-tRNA(Cys). ATP + L-Cysteine + tRNA(Cys) <=> AMP + Diphosphate + L-Cysteinyl-tRNA(Cys) (R03650, EC 6.1.1.16). Catalysed by cysteinyl-tRNA synthetase: cysS (Rta_15400).
* L-Glutamine => Glutaminyl-tRNA. ATP + L-Glutamine + tRNA(Gln) <=> AMP + Diphosphate + Glutaminyl-tRNA (R03652, EC 6.1.1.18). Catalysed by glutaminyl-tRNA synthetase: glnS (Rta_26980).
* Glutaminyl-tRNA => L-Glutamyl-tRNA(Gln). Glutaminyl-tRNA + L-Glutamate + Orthophosphate + ADP <=> L-Glutamyl-tRNA(Gln) + L-Glutamine + ATP + H2O (R03905, EC 6.3.5.7). Catalysed by aspartyl-tRNA(Asn)/glutamyl-tRNA(Gln) amidotransferase subunit A: gatA, Rta_17420, Rta_29340; aspartyl-tRNA(Asn)/glutamyl-tRNA(Gln) amidotransferase subunit B: gatB; aspartyl-tRNA(Asn)/glutamyl-tRNA(Gln) amidotransferase subunit C: gatC.
* Glycine => Glycyl-tRNA(Gly). ATP + Glycine + tRNA(Gly) <=> AMP + Diphosphate + Glycyl-tRNA(Gly) (R03654, EC 6.1.1.14). Catalysed by glycyl-tRNA synthetase alpha chain: glyQ (Rta_05550); glycyl-tRNA synthetase beta chain: glyS (Rta_05560).
* L-Histidine => L-Histidyl-tRNA(His). ATP + L-Histidine + tRNA(His) <=> AMP + Diphosphate + L-Histidyl-tRNA(His) (R03655, EC 6.1.1.21). Catalysed by histidyl-tRNA synthetase: hisS (Rta_18950).
* L-Isoleucine => L-Isoleucyl-tRNA(Ile). ATP + L-Isoleucine + tRNA(Ile) <=> AMP + Diphosphate + L-Isoleucyl-tRNA(Ile) (R03656, EC 6.1.1.5). Catalysed by isoleucyl-tRNA synthetase: ileS (Rta_31790).
* L-Leucine => L-Leucyl-tRNA. ATP + L-Leucine + tRNA(Leu) <=> AMP + Diphosphate + L-Leucyl-tRNA (R03657, EC 6.1.1.4). Catalysed by leucyl-tRNA synthetase: leuS (Rta_02310).
* L-Lysine => L-Lysyl-tRNA. ATP + L-Lysine + tRNA(Lys) <=> AMP + Diphosphate + L-Lysyl-tRNA (R03658, EC 6.1.1.6). Catalysed by lysyl-tRNA synthetase, class II: lysU (Rta_28340).
* L-Methionine => L-Methionyl-tRNA. ATP + L-Methionine + tRNA(Met) <=> AMP + Diphosphate + L-Methionyl-tRNA (R03659, EC 6.1.1.10). Catalysed by methionyl-tRNA synthetase: metG (Rta_30620).
* L-Methionyl-tRNA + 10-Formyltetrahydrofolate <=> Tetrahydrofolate + N-Formylmethionyl-tRNA (R03940, EC 2.1.2.9). Catalysed by methionyl-tRNA formyltransferase: fmt (Rta_36890).
* L-Phenylalanine => L-Phenylalanyl-tRNA(Phe). ATP + L-Phenylalanine + tRNA(Phe) <=> AMP + Diphosphate + L-Phenylalanyl-tRNA(Phe) (R03660, EC 6.1.1.20). Catalysed by phenylalanyl-tRNA synthetase alpha chain: pheS (Rta_17810); phenylalanyl-tRNA synthetase beta chain: pheT (Rta_17820).
* L-Proline => L-Prolyl-tRNA(Pro). ATP + L-Proline + tRNA(Pro) <=> AMP + Diphosphate + L-Prolyl-tRNA(Pro) (R03661, EC 6.1.1.15). Catalysed by prolyl-tRNA synthetase: proS (Rta_29060).
* L-Serine => L-Seryl-tRNA(Ser). ATP + L-Serine + tRNA(Ser) <=> AMP + Diphosphate + L-Seryl-tRNA(Ser) (R03662, EC 6.1.1.11). Catalysed by seryl-tRNA synthetase: serS (Rta_30270).
* L-Threonine => L-Threonyl-tRNA(Thr). ATP + L-Threonine + tRNA(Thr) <=> AMP + Diphosphate + L-Threonyl-tRNA(Thr) (R03663, EC 6.1.1.3). Catalysed by threonyl-tRNA synthetase: thrS (Rta_17770).
* L-Tryptophan => L-Tryptophanyl-tRNA(Trp). ATP + L-Tryptophan + tRNA(Trp) <=> AMP + Diphosphate + L-Tryptophanyl-tRNA(Trp) (R03664, EC 6.1.1.2). Catalysed by tryptophanyl-tRNA synthetase: trpS (Rta_10270).
* L-Valine => L-Valyl-tRNA(Val). ATP + L-Valine + tRNA(Val) <=> AMP + Diphosphate + L-Valyl-tRNA(Val) (R03665, EC 6.1.1.9). Catalysed by valyl-tRNA synthetase: valS (Rta_31350).
* L-Aspartate => L-Aspartyl-tRNA(Asp). tRNA(Asp) + L-Aspartate + ATP <=> L-Aspartyl-tRNA(Asp) + Diphosphate + AMP (R05577, EC 6.1.1.12). Catalysed by aspartyl-tRNA synthetase: aspS (Rta_31160).
* L-Glutamate => L-Glutamyl-tRNA(Glu). tRNA(Glu) + L-Glutamate + ATP <=> L-Glutamyl-tRNA(Glu) + Diphosphate + AMP (R05578, EC 6.1.1.17). Catalysed by glutamyl-tRNA synthetase: gltX (Rta_10710).
* L-Serine => L-Seryl-tRNA(Sec). ATP + L-Serine + tRNA(Sec) <=> AMP + Diphosphate + L-Seryl-tRNA(Sec) (R08218, EC 6.1.1.11). Catalysed by seryl-tRNA synthetase: serS.

Other genes on the map:
* trnA (Rta_05447): tRNA-Ala [K14218]
* trnA (Rta_10716): tRNA-Ala [K14218]
* trnA (Rta_12687): tRNA-Ala [K14218]
* trnR (Rta_02919): tRNA-Arg [K14219]
* trnR (Rta_22266): tRNA-Arg [K14219]
* trnR (Rta_33176): tRNA-Arg [K14219]
* trnR (Rta_33986): tRNA-Arg [K14219]
* trnN (Rta_22776): tRNA-Asn [K14220]
* trnD (Rta_10718): tRNA-Asp [K14221]
* trnC (Rta_15807): tRNA-Cys [K14222]
* trnQ (Rta_33276): tRNA-Gln [K14223]
* trnE (Rta_10717): tRNA-Glu [K14224]
* trnG (Rta_14986): tRNA-Gly [K14225]
* trnG (Rta_15806): tRNA-Gly [K14225]
* trnG (Rta_35767): tRNA-Gly [K14225]
* trnH (Rta_24446): tRNA-His [K14226]
* trnI (Rta_05446): tRNA-Ile [K14227]
* trnL (Rta_15766): tRNA-Leu [K14228]
* trnL (Rta_15808): tRNA-Leu [K14228]
* trnL (Rta_17376): tRNA-Leu [K14228]
* trnL (Rta_26436): tRNA-Leu [K14228]
* trnL (Rta_31496): tRNA-Leu [K14228]
* trnK (Rta_12686): tRNA-Lys [K14229]
* trnK (Rta_21036): tRNA-Lys [K14229]
* trnM (Rta_33177): tRNA-Met [K14230]
* trnM (Rta_34376): tRNA-Met [K14230]
* trnM (Rta_36036): tRNA-Met [K14230]
* trnF (Rta_35627): tRNA-Phe [K14231]
* trnP (Rta_17846): tRNA-Pro [K14232]
* trnP (Rta_22276): tRNA-Pro [K14232]
* trnP (Rta_29136): tRNA-Pro [K14232]
* trnS (Rta_15456): tRNA-Ser [K14233]
* trnS (Rta_19476): tRNA-Ser [K14233]
* trnS (Rta_30266): tRNA-Ser [K14233]
* trnS (Rta_32906): tRNA-Ser [K14233]
* trnT (Rta_08466): tRNA-Thr [K14234]
* trnT (Rta_10376): tRNA-Thr [K14234]
* trnT (Rta_35766): tRNA-Thr [K14234]
* trnW (Rta_35756): tRNA-Trp [K14235]
* trnY (Rta_35768): tRNA-Tyr [K14236]
* trnV (Rta_17356): tRNA-Val [K14237]
* trnV (Rta_18556): tRNA-Val [K14237]
* trnV (Rta_24456): tRNA-Val [K14237]
